Citrate cycle (TCA cycle) in Rhodococcus opacus (strain B4)
Subsystem of Path2Models BMID000000141993, a genome-scale metabolic model of Rhodococcus opacus (strain B4). It holds 26 reactions and 88 genes.
The model assigns no subsystems; reactions are grouped by the KEGG pathway of their KEGG reaction, so a group may be only a fragment of its pathway. Arrows are two-way because the pipeline did not curate directions.

1. oxalosuccinate carboxy-lyase (2-oxoglutarate-forming), EC 1.1.1.41, 1.1.1.42, 4.1.1.-
   H(+) + oxalatosuccinate(3-) <=> CO(2) + 2-oxoglutarate  (intracellular)
   Genes: ROP_47620 or ROP_62970 or MetaCyc_GH0Q_4800_MONOMER or MetaCyc_GH0Q_6343_MONOMER

2. 2-oxoglutarate:ferredoxin oxidoreductase (decarboxylating), EC 1.2.7.3
   2 H(+) + CO(2) + 2 reduced ferredoxin + succinyl-CoA(5-) <=> CoA + 2 oxidized ferredoxin + 2-oxoglutarate  (intracellular)
   Genes: ROP_21030 or ROP_21040 or ROP_08780 or ROP_18580 or ROP_26490 or ROP_29090 or ROP_36120 or ROP_56310 or ROP_63230

3. Isocitrate:NAD+ oxidoreductase (decarboxylating), EC 1.1.1.286, 1.1.1.41
   NAD(+) + isocitrate(3-) <=> NADH(2-) + CO(2) + 2-oxoglutarate  (intracellular)
   Genes: ROP_47620 or ROP_62970

4. R00621, EC 1.2.4.2
   2 H(+) + 2-oxoglutarate + Thiamine diphosphate <=> CO(2) + 3-Carboxy-1-hydroxypropyl-ThPP  (intracellular)
   Genes: ROP_08780 or ROP_18580 or ROP_21030 or ROP_21040 or ROP_26490 or ROP_29090 or ROP_36120 or ROP_56310 or ROP_63230

5. R03316, EC 1.2.4.2
   [Dihydrolipoyllysine-residue succinyltransferase] S-succinyldihydrolipoyllysine + Thiamine diphosphate <=> 3-Carboxy-1-hydroxypropyl-ThPP + Enzyme N6-(lipoyl)lysine  (intracellular)
   Genes: ROP_08780 or ROP_18580 or ROP_21030 or ROP_21040 or ROP_26490 or ROP_29090 or ROP_36120 or ROP_56310 or ROP_63230

6. R03270, EC 1.2.4.1
   H(+) + [Dihydrolipoyllysine-residue acetyltransferase] S-acetyldihydrolipoyllysine + Thiamine diphosphate <=> 2-Hydroxyethyl-ThPP + Enzyme N6-(lipoyl)lysine  (intracellular)
   Genes: ROP_09200 or ROP_12780 or ROP_12790 or ROP_22920 or ROP_24830 or ROP_24840 or ROP_28790 or ROP_29110 or ROP_29120 or ROP_36130 or ROP_72230 or ROP_12800 or ROP_18580 or ROP_26490 or ROP_29090 or ROP_29100 or ROP_56310 or ROP_63230

7. pyruvate:thiamin diphosphate acetaldehydetransferase (decarboxylating), EC 1.2.4.1, 2.2.1.6, 4.1.1.1
   H(+) + H(+) + pyruvate + Thiamine diphosphate <=> CO(2) + 2-Hydroxyethyl-ThPP  (intracellular)
   Genes: ROP_09200 or ROP_12780 or ROP_12790 or ROP_22920 or ROP_24830 or ROP_24840 or ROP_28790 or ROP_29110 or ROP_29120 or ROP_36130 or ROP_72230 or ROP_09800 or ROP_26170 or ROP_44680 or ROP_44760 or ROP_57780 or ROP_65390 or ROP_65400 or ROP_12800 or ROP_18580 or ROP_26490 or ROP_29090 or ROP_29100 or ROP_56310 or ROP_63230 or MetaCyc_GH0Q_799_MONOMER or MetaCyc_GH0Q_927_MONOMER or MetaCyc_GH0Q_2318_MONOMER or MetaCyc_GH0Q_2905_MONOMER or MetaCyc_GH0Q_3638_MONOMER or MetaCyc_GH0Q_7279_MONOMER

8. GTP:oxaloacetate carboxy-lyase (adding GTP;phosphoenolpyruvate-forming), EC 4.1.1.32
   H(+) + oxaloacetate + GTP <=> CO(2) + GDP(2-) + phosphoenolpyruvate  (intracellular)
   Genes: ROP_52300 or ROP_69620 or MetaCyc_GH0Q_5273_MONOMER

9. ITP:oxaloacetate carboxy-lyase (adding ITP; phosphoenolpyruvate-forming), EC 4.1.1.32, 4.1.1.49
   H(+) + CO(2) + phosphoenolpyruvate + IDP <=> ITP(3-) + oxaloacetate  (intracellular)
   Genes: ROP_52300 or ROP_69620

10. Succinate:CoA ligase (IDP-forming), EC 6.2.1.4
   H(+) + phosphate + IDP + succinyl-CoA(5-) <=> CoA + succinate(2-) + ITP(3-)  (intracellular)
   Genes: ROP_56420 or ROP_56430

11. Succinate:CoA ligase (ADP-forming), EC 6.2.1.4, 6.2.1.5
   ADP + phosphate + succinyl-CoA(5-) <=> CoA + succinate(2-) + ATP  (intracellular)
   Genes: ROP_56420 or ROP_56430

12. Succinate:CoA ligase (GDP-forming), EC 6.2.1.4
   H(+) + CoA + succinate(2-) + GTP <=> GDP(2-) + phosphate + succinyl-CoA(5-)  (intracellular)
   Genes: ROP_56420 or ROP_56430

13. succinyl-CoA:enzyme N6-(dihydrolipoyl)lysine S-succinyltransferase, EC 2.3.1.61
   dihydrolipoylprotein + succinyl-CoA(5-) <=> CoA + [Dihydrolipoyllysine-residue succinyltransferase] S-succinyldihydrolipoyllysine  (intracellular)
   Genes: ROP_08780 or ROP_36120 or ROP_18580 or ROP_21030 or ROP_21040 or ROP_26490 or ROP_29090 or ROP_56310 or ROP_63230

14. Succinate:ubiquinone oxidoreductase, EC 1.3.5.1
   succinate(2-) + Ubiquinone <=> Ubiquinol + fumarate(2-)  (intracellular)
   Genes: ROP_07750 or ROP_07760 or ROP_20260 or ROP_24960 or ROP_63040 or ROP_63050 or ROP_63060 or ROP_63070

15. (S)-malate hydro-lyase (fumarate-forming), EC 4.2.1.2
   H2O + fumarate(2-) <=> (S)-malate  (intracellular)
   Genes: ROP_59260 or ROP_59610 or MetaCyc_GH0Q_5972_MONOMER or MetaCyc_GH0Q_6007_MONOMER

16. (S)-malate:NAD+ oxidoreductase, EC 1.1.1.299, 1.1.1.37, 1.1.1.38
   H(+) + NADH(2-) + oxaloacetate <=> NAD(+) + (S)-malate  (intracellular)
   Genes: ROP_63030 or MetaCyc_GH0Q_6349_MONOMER

17. enzyme N6-(dihydrolipoyl)lysine:NAD+ oxidoreductase, EC 1.8.1.4
   H(+) + NADH(2-) + Enzyme N6-(lipoyl)lysine <=> dihydrolipoylprotein + NAD(+)  (intracellular)
   Genes: ROP_18580 or ROP_26490 or ROP_29090 or ROP_56310 or ROP_63230 or ROP_08780 or ROP_21030 or ROP_21040 or ROP_36120 or ROP_28430 or ROP_09200 or ROP_12780 or ROP_12790 or ROP_12800 or ROP_22920 or ROP_24830 or ROP_24840 or ROP_28790 or ROP_29100 or ROP_29110 or ROP_29120 or ROP_36130 or ROP_72230

18. acetyl-CoA:enzyme N6-(dihydrolipoyl)lysine S-acetyltransferase, EC 2.3.1.12
   dihydrolipoylprotein + acetyl-CoA(4-) <=> CoA + [Dihydrolipoyllysine-residue acetyltransferase] S-acetyldihydrolipoyllysine  (intracellular)
   Genes: ROP_12800 or ROP_29100 or ROP_09200 or ROP_12780 or ROP_12790 or ROP_18580 or ROP_22920 or ROP_24830 or ROP_24840 or ROP_26490 or ROP_28790 or ROP_29090 or ROP_29110 or ROP_29120 or ROP_36130 or ROP_56310 or ROP_63230 or ROP_72230

19. acetyl-CoA:oxaloacetate C-acetyltransferase (thioester-hydrolysing), EC 2.3.3.1, 2.3.3.3, 4.1.3.7
   H2O + acetyl-CoA(4-) + oxaloacetate <=> H(+) + CoA + citrate  (intracellular)
   Genes: ROP_30450 or ROP_50540 or ROP_50580 or ROP_03060 or ROP_25980 or ROP_28160 or ROP_28870 or ROP_30990 or ROP_43720 or ROP_53250 or ROP_53280 or ROP_60460 or ROP_61560 or ROP_66180 or ROP_pROB01_04860 or ROP_pROB01_04890 or MetaCyc_GH0Q_5097_MONOMER or MetaCyc_GH0Q_5101_MONOMER

20. citrate hydro-lyase (cis-aconitate-forming), EC 4.2.1.3, 4.2.1.4
   H2O + cis-aconitate(3-) <=> citrate  (intracellular)
   Genes: ROP_00660 or ROP_21110 or ROP_69950 or MetaCyc_GH0Q_66_MONOMER or MetaCyc_GH0Q_2137_MONOMER or MetaCyc_GH0Q_7051_MONOMER

21. acetyl-CoA:oxaloacetate C-acetyltransferase [(pro-S)-carboxymethyl-forming, ADP-phosphorylating], EC 2.3.3.8, 4.1.3.6
   CoA + citrate + ATP <=> acetyl-CoA(4-) + oxaloacetate + ADP + phosphate  (intracellular)
   Genes: ROP_30450 or ROP_50540 or ROP_50580 or ROP_03060 or ROP_25980 or ROP_28160 or ROP_28870 or ROP_30990 or ROP_43720 or ROP_53250 or ROP_53280 or ROP_60460 or ROP_61560 or ROP_66180 or ROP_pROB01_04860 or ROP_pROB01_04890

22. pyruvate:ferredoxin 2-oxidoreductase (CoA-acetylating), EC 1.2.7.-, 1.2.7.1
   H(+) + CO(2) + reduced ferredoxin + acetyl-CoA(4-) <=> CoA + oxidized ferredoxin + pyruvate  (intracellular)
   Genes: ROP_09200 or ROP_12780 or ROP_12790 or ROP_12800 or ROP_18580 or ROP_22920 or ROP_24830 or ROP_24840 or ROP_26490 or ROP_28790 or ROP_29090 or ROP_29100 or ROP_29110 or ROP_29120 or ROP_36130 or ROP_56310 or ROP_63230 or ROP_72230

23. Pyruvate:carbon-dioxide ligase (ADP-forming), EC 6.4.1.1
   pyruvate + ATP + bicarbonate <=> H(+) + oxaloacetate + ADP + phosphate  (intracellular)
   Genes: ROP_05140 or ROP_65680 or ROP_29690 or MetaCyc_GH0Q_513_MONOMER or MetaCyc_GH0Q_6618_MONOMER

24. ATP:oxaloacetate carboxy-lyase (transphosphorylating;phosphoenolpyruvate-forming), EC 4.1.1.49
   CO(2) + ADP + phosphoenolpyruvate <=> ATP + oxaloacetate  (intracellular)
   Genes: ROP_52300 or ROP_69620

25. Isocitrate:NADP+ oxidoreductase, EC 1.1.1.42
   H(+) + oxalatosuccinate(3-) + NADPH <=> NADP(+) + isocitrate(3-)  (intracellular)
   Genes: ROP_47620 or ROP_62970

26. isocitrate hydro-lyase (cis-aconitate-forming), EC 4.2.1.3
   H2O + cis-aconitate(3-) <=> isocitrate(3-)  (intracellular)
   Genes: ROP_00660 or ROP_21110 or ROP_69950

Genes: ROP_09200, ROP_12780, ROP_12790, ROP_22920, ROP_24830, ROP_24840, ROP_28790, ROP_29110, ROP_29120, ROP_36130, ROP_72230, ROP_09800, ROP_26170, ROP_44680, ROP_44760, ROP_57780, ROP_65390, ROP_65400, ROP_12800, ROP_18580, ROP_26490, ROP_29090, ROP_29100, ROP_56310, ROP_63230, MetaCyc_GH0Q_799_MONOMER, MetaCyc_GH0Q_927_MONOMER, MetaCyc_GH0Q_2318_MONOMER, MetaCyc_GH0Q_2905_MONOMER, MetaCyc_GH0Q_3638_MONOMER, MetaCyc_GH0Q_7279_MONOMER, ROP_08780, ROP_21030, ROP_21040, ROP_36120, ROP_28430, ROP_52300, ROP_69620, MetaCyc_GH0Q_5273_MONOMER, ROP_56420, ROP_56430, ROP_47620, ROP_62970, MetaCyc_GH0Q_4800_MONOMER, MetaCyc_GH0Q_6343_MONOMER, ROP_59260, ROP_59610, MetaCyc_GH0Q_5972_MONOMER, MetaCyc_GH0Q_6007_MONOMER, ROP_00660, ROP_21110, ROP_69950, MetaCyc_GH0Q_66_MONOMER, MetaCyc_GH0Q_2137_MONOMER, MetaCyc_GH0Q_7051_MONOMER, ROP_30450, ROP_50540, ROP_50580, ROP_03060, ROP_25980, ROP_28160, ROP_28870, ROP_30990, ROP_43720, ROP_53250, ROP_53280, ROP_60460, ROP_61560, ROP_66180, ROP_pROB01_04860, ROP_pROB01_04890, MetaCyc_GH0Q_5097_MONOMER, MetaCyc_GH0Q_5101_MONOMER, ROP_63030, MetaCyc_GH0Q_6349_MONOMER, ROP_05140, ROP_65680, ROP_29690, MetaCyc_GH0Q_513_MONOMER, MetaCyc_GH0Q_6618_MONOMER, ROP_07750, ROP_07760, ROP_20260, ROP_24960, ROP_63040, ROP_63050, ROP_63060, ROP_63070